Organism: Sarcophilus harrisii. Proteins placed by automatic annotation (unreviewed entries).

Sub-pathway: D-ribose 5-phosphate from beta-D-ribopyranose
Step 2 of 2: ribokinase (EC 2.7.1.15). Genes: RBKS (A0A7N4UZ42)
  D-ribose + ATP = D-ribose 5-phosphate + ADP + H(+) [RHEA:13697]

Pathway: D-ribose degradation (carbohydrate metabolism) in Sarcophilus harrisii.
